Pathway: Homologous recombination - Kaistella faecalis
KEGG pathway cfae03440
Organism: Kaistella faecalis (Prokaryotes > Bacteria > Bacteroidota > Kaistella)
Genes are placed on KEGG's reference pathway by orthology. The organism may not use every step.
Class: Genetic Information Processing > Replication and repair

Genes
recJ (LL667_05310): single-stranded-DNA-specific exonuclease RecJ [K07462; EC 3.1.-.-]
ssb (LL667_03395): single-stranded DNA-binding protein [K03111]
LL667_02355: DNA replication/repair protein RecF [K03629]
LL667_09845: DNA repair protein RecO [K03584]
recR (LL667_02040): recombination mediator RecR [K06187]
recA (LL667_08160): recombinase RecA [K03553]
polA (LL667_10640): DNA polymerase I [K02335; EC 2.7.7.7]
ruvA (LL667_08530): Holliday junction branch migration protein RuvA [K03550]
ruvB (LL667_04610): Holliday junction branch migration DNA helicase RuvB [K03551; EC 5.6.2.4]
ruvC (LL667_04735): crossover junction endodeoxyribonuclease RuvC [K01159; EC 3.1.21.10]
recG (LL667_01445): ATP-dependent DNA helicase RecG [K03655; EC 5.6.2.4]
dnaE (LL667_07165): DNA polymerase III subunit alpha [K02337; EC 2.7.7.7]
dnaE (LL667_11470): DNA polymerase III subunit alpha [K02337; EC 2.7.7.7]
dnaN (LL667_11515): DNA polymerase III subunit beta [K02338; EC 2.7.7.7]
dnaX (LL667_01070): DNA polymerase III subunit gamma/tau [K02343; EC 2.7.7.7]
holA (LL667_11325): DNA polymerase III subunit delta [K02340; EC 2.7.7.7]
LL667_00765: DNA polymerase III subunit [K02341; EC 2.7.7.7]
LL667_03165: 3'-5' exonuclease [K02342; EC 2.7.7.7]
LL667_07515: 3'-5' exonuclease [K02342; EC 2.7.7.7]
LL667_10875: 3'-5' exonuclease [K02342; EC 2.7.7.7]
priA (LL667_10965): primosomal protein N' [K04066; EC 5.6.2.4]
